Oxidative phosphorylation - Meiothermus ruber DSM 1279
KEGG pathway mre00190
Organism: Meiothermus ruber DSM 1279 (Prokaryotes > Bacteria > Deinococcota > Meiothermus)
Genes are placed on KEGG's reference pathway by orthology. The organism may not use every step.
Class: Metabolism > Energy metabolism

## Reactions
  Succinate + Quinone => Fumarate + Hydroquinone. Quinone + Succinate <=> Hydroquinone + Fumarate (R02164, EC 1.3.5.1). Catalysed by succinate dehydrogenase flavoprotein subunit: sdhA (K649_09885); succinate dehydrogenase iron-sulfur subunit: K649_09880.
  Ubiquinone + NADH + H+ => Ubiquinol + NAD+. Ubiquinone + NADH + H+ + 4 H+ <=> Ubiquinol + NAD+ + 4 H+ (R11945, EC 7.1.1.2). Catalysed by NADH-quinone oxidoreductase subunit A: K649_13175; NADH-quinone oxidoreductase subunit B: K649_13180; NADH-quinone oxidoreductase subunit C: K649_13185; NADH-quinone oxidoreductase subunit D: K649_13190; NADH-quinone oxidoreductase subunit E: K649_13195; NADH-quinone oxidoreductase subunit F: K649_13200; NADH-quinone oxidoreductase subunit G: K649_13205; NADH-quinone oxidoreductase subunit H: K649_13210; NADH-quinone oxidoreductase subunit I: K649_13215; NADH-quinone oxidoreductase subunit J: K649_13220; NADH-quinone oxidoreductase subunit K: K649_13225; NADH-quinone oxidoreductase subunit L: K649_13230; NADH-quinone oxidoreductase subunit M: K649_13235; NADH-quinone oxidoreductase subunit N: K649_13240.

## Other genes on the map
  K649_03600: FAD-dependent pyridine nucleotide-disulfide oxidoreductase [K03885; EC 1.6.5.9]
  K649_03190: protoheme IX farnesyltransferase [K02257; EC 2.5.1.141]
  K649_13425: cytochrome c oxidase subunit I [K02274; EC 7.1.1.9]
  K649_03200: cytochrome c oxidase subunit I [K15408; EC 7.1.1.9]
  K649_03195: cytochrome c oxidase subunit II [K02275; EC 7.1.1.9]
  K649_00845: cytochrome c class I [K02275; EC 7.1.1.9]
  K649_03185: cytochrome oxidase assembly [K02259; EC 1.17.99.9]
  K649_04415: hypothetical protein [K02109]
  K649_04445: V-type ATP synthase subunit A [K02117; EC 7.1.2.2, 7.2.2.1]
  K649_04450: V-type ATP synthase subunit B [K02118]
  K649_04435: H+transporting two-sector ATPase C (AC39) subunit [K02119]
  K649_04455: V-type ATPase subunit D [K02120]
  K649_04430: V-type proton ATPase subunit E [K02121]
  K649_04420: V-type ATPase 116 kDa subunit [K02123]
  K649_04425: H+transporting two-sector ATPase subunit C [K02124]
  K649_00905: inorganic diphosphatase [K01507; EC 3.6.1.1]
  K649_05605: hypothetical protein [K01507; EC 3.6.1.1]
  K649_05640: polyphosphate kinase [K00937; EC 2.7.4.1]

## Modules complete in this genome
  NADH:quinone oxidoreductase, prokaryotes (M00144)
  Cytochrome c oxidase, prokaryotes (M00155)
